# RNA processing > organelle machinery > RNA modification > C-to-U RNA editing > PPR-type RNA editing factor activities > RNA editing factor (CRR28)

Organism: Pisum sativum
Source: MapMan bin assignment (PLAZA 5.0)

Genes assigned to this bin (1):
- Psat4g129360

Identifier: 16.11.3.3.4.46
Parent bin: RNA processing > organelle machinery > RNA modification > C-to-U RNA editing > PPR-type RNA editing factor activities
